Riboflavin metabolism - Streptomyces xanthii
KEGG pathway sxn00740
Organism: Streptomyces xanthii (Prokaryotes > Bacteria > Actinomycetota > Streptomyces)
Derived from the reference map by orthology, which does not show that the pathway is active here.
Class: Metabolism > Metabolism of cofactors and vitamins

## Riboflavin biosynthesis, plants and bacteria, GTP => riboflavin/FMN/FAD (module M00125, partly present)
(1) GTP => 2,5-Diamino-6-(5-phospho-D-ribosylamino)pyrimidin-4(3H)-one. GTP + 4 H2O <=> Formate + 2,5-Diamino-6-(5-phospho-D-ribosylamino)pyrimidin-4(3H)-one + 2 Orthophosphate (R00425, EC 3.5.4.25). Catalysed by 3,4-dihydroxy 2-butanone 4-phosphate synthase / GTP cyclohydrolase II: IAG42_29875.
(2) 2,5-Diamino-6-(5-phospho-D-ribosylamino)pyrimidin-4(3H)-one => 5-Amino-6-(5'-phosphoribosylamino)uracil. Reaction R03459. No gene is listed for this step.
(3) 5-Amino-6-(5'-phosphoribosylamino)uracil => 5-Amino-6-(5'-phospho-D-ribitylamino)uracil. Reaction R03458. No gene is listed for this step.
(4) 5-Amino-6-(5'-phospho-D-ribitylamino)uracil => 5-Amino-6-(1-D-ribitylamino)uracil. Reaction R07280. No gene is listed for this step.
(5) New starting compound: D-Ribulose 5-phosphate => L-3,4-Dihydroxybutan-2-one 4-phosphate. D-Ribulose 5-phosphate <=> L-3,4-Dihydroxybutan-2-one 4-phosphate + Formate (R07281, EC 4.1.99.12). Catalysed by 3,4-dihydroxy 2-butanone 4-phosphate synthase / GTP cyclohydrolase II: IAG42_29875.
(6) 5-Amino-6-(1-D-ribitylamino)uracil + L-3,4-Dihydroxybutan-2-one 4-phosphate => 6,7-Dimethyl-8-(D-ribityl)lumazine. 5-Amino-6-(1-D-ribitylamino)uracil + L-3,4-Dihydroxybutan-2-one 4-phosphate <=> 6,7-Dimethyl-8-(D-ribityl)lumazine + 2 H2O + Orthophosphate (R04457, EC 2.5.1.78). Catalysed by 6,7-dimethyl-8-ribityllumazine synthase: IAG42_29880.
(7) 6,7-Dimethyl-8-(D-ribityl)lumazine => Riboflavin. 2 6,7-Dimethyl-8-(D-ribityl)lumazine <=> Riboflavin + 5-Amino-6-(1-D-ribitylamino)uracil (R00066, EC 2.5.1.9). Catalysed by riboflavin synthase: IAG42_29865.
(8) Riboflavin => FMN. ATP + Riboflavin <=> ADP + FMN (R00549, EC 2.7.1.26). Catalysed by riboflavin kinase / FMN adenylyltransferase: IAG42_09210.
(9) FMN => FAD. ATP + FMN <=> Diphosphate + FAD (R00161, EC 2.7.7.2). Catalysed by riboflavin kinase / FMN adenylyltransferase: IAG42_09210.

## Further reactions
Dimethylallyl phosphate + Reduced FMN => Prenylated FMNH2. Dimethylallyl phosphate + Reduced FMN <=> Prenylated FMNH2 + Orthophosphate (R11225, EC 2.5.1.129). Catalysed by flavin prenyltransferase: IAG42_14915.
FMN => Reduced FMN. Reduced FMN + NADP+ <=> FMN + NADPH + H+ (R05706, EC 1.5.1.38). Catalysed by FMN reductase: IAG42_15050.
